Shewanella_hanedai_NWS_MAG_00004__testmultiplegenomes_RAST_fbamodel_SEED_model (TheMEMOLab/SalmonMicrobialGenomeAtlas_SMGA): Exchange and demand reactions
Organism: Shewanella hanedai
98 reactions.

Boundary reactions, extracellular_0, both ways: H+; Fumarate; Succinate; PPi; Salicin; Cbl; GLUM; D-Fructose; L-Glutamate; Na+; Ca2+; L-Leucine; D-Mannitol; NH3; Maltose; Phosphate; Zn2+; Palmitate; Deoxycytidine; Sucrose; Dulcose; Spermidine; Carnitine; Acetate; N-Acetyl-D-glucosamine; Ursin; Putrescine; Amylotriose; Sorbitol; Heme; Mg; D-Mannose; Fe2+; BET; L-Tryptophan; fe3; L-Proline; Myristic acid; Mn2+; Co2+; D-Glucose; TRHL; Sulfate; Maltohexaose; L-Tyrosine; O2; Vitamin B12; Choline; ocdca; Methanol; K+; gamma-butyrobetaine; L-Lysine; tungstate; Calomide; Enterobactin; Fe-enterochlin; CO2; Methane; H2; H2O; L-Aspartate; L-Glutamine; L-Valine; S-Adenosyl-L-methionine; L-Cysteine; L-Arginine; BIOT; Pyridoxal; Folate; L-Asparagine; L-Phenylalanine; Riboflavin; Thiamin; L-Alanine; L-Threonine; L-Serine; PAN; L-Methionine; Glycine; L-Histidine; L-Isoleucine; Niacin; dGTP; ddca; TTP; UMP; dATP; NADP; Guanosine; Cu2+; Cytosine; meso-2,6-Diaminopimelate; CoA; Cl-; Chorismate.
Boundary reactions, cytosol_0, both ways: 4-5-dihydroxy-2-3-pentanedione; Biomass.